Pyrimidine metabolism in Roseicitreum antarcticum CGMCC 1 8894
Subsystem of EMBL GEMs Roseicitreum antarcticum CGMCC 1 8894, a genome-scale metabolic model of Roseicitreum antarcticum CGMCC 1 8894. It holds 3 reactions and 2 genes.
The model file names no subsystems; reactions are grouped by the subsystem or pathway that their identifiers have in BiGG, VMH, KEGG or MetaCyc, so a group may be only a fragment of its pathway.

reaction | equation | compartment | EC | gene rule | PMID
ITCY: ITP:cytidine 5'-phosphotransferase | Cytidine + ITP → CMP + H+ + IDP | cytosol | 2.7.1.48 | WP_092892767.1 | -
TMDS3: Thymidylate synthase (FAD dependent) | DUMP + H+ + 5,10-Methylenetetrahydrofolate + Nicotinamide adenine dinucleotide phosphate - reduced → DTMP + Nicotinamide adenine dinucleotide phosphate + 5,6,7,8-Tetrahydrofolate | cytosol | 2.1.1.148 | WP_092890901.1 | -
URIK3: Uridine kinase (ITP:Uridine) | ITP + Uridine → H+ + IDP + UMP | cytosol | 2.7.1.48 | WP_092892767.1 | -